# Tyrosine metabolism - Rhinopithecus bieti (black snub-nosed monkey)
KEGG pathway rbb00350
Organism: Rhinopithecus bieti (black snub-nosed monkey) (Eukaryotes > Animals > Mammals > Primates)
Derived from the reference map by orthology, which does not show that the pathway is active here.
Class: Metabolism > Amino acid metabolism

[Tyrosine degradation, tyrosine => homogentisate (module M00044, complete in this genome)]
Step 1: L-Tyrosine => 3-(4-Hydroxyphenyl)pyruvate. L-Tyrosine + 2-Oxoglutarate <=> 3-(4-Hydroxyphenyl)pyruvate + L-Glutamate (R00734, EC 2.6.1.1, 2.6.1.5). Catalysed by tyrosine aminotransferase: TAT (108527460); aspartate aminotransferase, cytoplasmic: GOT1L1 (108513570), GOT1 (108534958); aspartate aminotransferase, mitochondrial: GOT2 (108533911). Alternatively: L-Tyrosine + H2O + Oxygen <=> 3-(4-Hydroxyphenyl)pyruvate + Ammonia + Hydrogen peroxide (R00729, EC 1.4.3.2). Catalysed by L-amino-acid oxidase: 108535617, IL4I1 (108535810).
Step 2: 3-(4-Hydroxyphenyl)pyruvate => Homogentisate. 3-(4-Hydroxyphenyl)pyruvate + Oxygen <=> Homogentisate + CO2 (R02521, EC 1.13.11.27). Catalysed by 4-hydroxyphenylpyruvate dioxygenase: HPD (108523389).
Step 3: Homogentisate => 4-Maleylacetoacetate. Homogentisate + Oxygen <=> 4-Maleylacetoacetate (R02519, EC 1.13.11.5). Catalysed by homogentisate 1,2-dioxygenase: HGD (108541672).
Step 4: 4-Maleylacetoacetate <=> 4-Fumarylacetoacetate (R03181, EC 5.2.1.2). Catalysed by maleylacetoacetate isomerase: GSTZ1 (108534966).
Step 5: 4-Fumarylacetoacetate => Acetoacetate + Fumarate. Acetoacetate + Fumarate <=> 4-Fumarylacetoacetate + H2O (R01364, EC 3.7.1.2). Catalysed by fumarylacetoacetase: FAH (108538639).

[Catecholamine biosynthesis, tyrosine => dopamine => noradrenaline => adrenaline (module M00042, complete in this genome)]
Step 1: L-Tyrosine => 3,4-Dihydroxy-L-phenylalanine. L-Tyrosine + Oxygen <=> 3,4-Dihydroxy-L-phenylalanine + H2O (R00731, EC 1.14.18.1). Catalysed by tyrosinase: TYR (108539149). Alternatively: Tetrahydrobiopterin + L-Tyrosine + Oxygen <=> 3,4-Dihydroxy-L-phenylalanine + Dihydrobiopterin + H2O (R01815, EC 1.14.16.2). Catalysed by tyrosine 3-monooxygenase: TH (108539190).
Step 2: 3,4-Dihydroxy-L-phenylalanine => Dopamine. 3,4-Dihydroxy-L-phenylalanine <=> Dopamine + CO2 (R02080, EC 4.1.1.28). Catalysed by aromatic-L-amino-acid/L-tryptophan decarboxylase: DDC (108527366).
Step 3: Dopamine => L-Noradrenaline. Dopamine + 2 Ascorbate + Oxygen <=> L-Noradrenaline + 2 Monodehydroascorbate + H2O (R02535, EC 1.14.17.1). Catalysed by dopamine beta-monooxygenase: DBH (108513277).
Step 4: L-Noradrenaline => L-Adrenaline. S-Adenosyl-L-methionine + L-Noradrenaline <=> S-Adenosyl-L-homocysteine + L-Adrenaline (R02533, EC 2.1.1.28). Catalysed by phenylethanolamine N-methyltransferase: PNMT (108527783).

[Thyroid hormone biosynthesis, tyrosine => triiodothyronine/thyroxine (module M00043, complete in this genome)]
Step 1: L-Tyrosine => 3-Iodo-L-tyrosine. Hydroiodic acid + 3-Iodo-L-tyrosine <=> Iodine + L-Tyrosine (R03539, EC 1.11.1.8). Catalysed by thyroid peroxidase: TPO (108520786).
Step 2: 3-Iodo-L-tyrosine => 3,5-Diiodo-L-tyrosine. Hydroiodic acid + 3,5-Diiodo-L-tyrosine <=> 3-Iodo-L-tyrosine + Iodine (R03973, EC 1.11.1.8). Catalysed by thyroid peroxidase: TPO.
Step 3: 3,5-Diiodo-L-tyrosine => Triiodothyronine. 3-Iodo-L-tyrosine + 3,5-Diiodo-L-tyrosine + Hydrogen peroxide <=> Triiodothyronine + Dehydroalanine + 2 H2O (R03953, EC 1.11.1.8). Catalysed by thyroid peroxidase: TPO.
Step 4: From the product of step 2: 3,5-Diiodo-L-tyrosine => Thyroxine. 2 3,5-Diiodo-L-tyrosine + Hydrogen peroxide <=> Thyroxine + Dehydroalanine + 2 H2O (R03208, EC 1.11.1.8). Catalysed by thyroid peroxidase: TPO.

[Further reactions]
- 3,4-Dihydroxyphenylacetaldehyde => 3,4-Dihydroxyphenylacetate. 3,4-Dihydroxyphenylacetaldehyde + NAD+ + H2O <=> 3,4-Dihydroxyphenylacetate + NADH + H+ (R03300, EC 1.2.1.5). Catalysed by aldehyde dehydrogenase (NAD(P)+): 108518605, ALDH3B1 (108518676), ALDH3A1 (108521944).
- 3,4-Dihydroxyphenylacetate => Homovanillate. S-Adenosyl-L-methionine + 3,4-Dihydroxyphenylacetate <=> S-Adenosyl-L-homocysteine + Homovanillate (R03304, EC 2.1.1.6). Catalysed by catechol O-methyltransferase: COMT (108518370), TOMT (108543739).
- 3,4-Dihydroxyphenylacetaldehyde => 3,4-Dihydroxyphenylacetate. 3,4-Dihydroxyphenylacetaldehyde + NADP+ + H2O <=> 3,4-Dihydroxyphenylacetate + NADPH + H+ (R03302, EC 1.2.1.5). Catalysed by aldehyde dehydrogenase (NAD(P)+): 108518605, ALDH3B1, ALDH3A1.
- L-Dopachrome <=> 5,6-Dihydroxyindole-2-carboxylate (R03673, EC 5.3.3.12). Catalysed by dopachrome tautomerase: DCT (108519938).
- 5,6-Dihydroxyindole-2-carboxylate => 5,6-Indolequinone-2-carboxylic acid. 2 5,6-Dihydroxyindole-2-carboxylate + Oxygen <=> 2 5,6-Indolequinone-2-carboxylic acid + 2 H2O (R08965, EC 1.14.18.-). Catalysed by tyrosinase-related protein 1: TYRP1 (108526440).
- 5,6-Dihydroxyindole => Indole-5,6-quinone. 2 5,6-Dihydroxyindole + Oxygen <=> 2 Indole-5,6-quinone + 2 H2O (R04884, EC 1.14.18.1). Catalysed by tyrosinase: TYR.
- L-Tyrosine => Tyramine. L-Tyrosine <=> Tyramine + CO2 (R00736, EC 4.1.1.28). Catalysed by aromatic-L-amino-acid/L-tryptophan decarboxylase: DDC.
- Tyramine => 4-Hydroxyphenylacetaldehyde. Tyramine + H2O + Oxygen <=> 4-Hydroxyphenylacetaldehyde + Ammonia + Hydrogen peroxide (R02382, EC 1.4.3.21, 1.4.3.4). Catalysed by monoamine oxidase: 108517832, MAOB (108522075); primary-amine oxidase: AOC2 (108526775), 108526778.
- 4-Hydroxyphenylacetaldehyde <=> 4-Hydroxyphenylacetate. 4-Hydroxyphenylacetaldehyde + NAD+ + H2O <=> 4-Hydroxyphenylacetate + NADH + H+ (R02695, EC 1.2.1.5). Catalysed by aldehyde dehydrogenase (NAD(P)+): 108518605, ALDH3B1, ALDH3A1.
- 3-Fumarylpyruvate => Pyruvate + Fumarate. 3-Fumarylpyruvate + H2O <=> Fumarate + Pyruvate (R01085, EC 3.7.1.5). Catalysed by acylpyruvate hydrolase: FAHD1 (108525090).
- Gentisate aldehyde => 2,5-Dihydroxybenzoate. 2,5-Dihydroxybenzoate + Hydrogen peroxide <=> Gentisate aldehyde + Oxygen + H2O (R02657, EC 1.2.3.1). Catalysed by aldehyde oxidase: 108531964, 108532268, 108532294.
- 4-Hydroxyphenylacetaldehyde <=> 4-Hydroxyphenylacetate. 4-Hydroxyphenylacetaldehyde + NADP+ + H2O <=> 4-Hydroxyphenylacetate + NADPH + H+ (R02697, EC 1.2.1.5). Catalysed by aldehyde dehydrogenase (NAD(P)+): 108518605, ALDH3B1, ALDH3A1.
- L-Tyrosine => Dopaquinone. 3,4-Dihydroxy-L-phenylalanine + L-Tyrosine + Oxygen <=> Dopaquinone + 3,4-Dihydroxy-L-phenylalanine + H2O (R02078, EC 1.14.18.1). Catalysed by tyrosinase: TYR.
- 3-(4-Hydroxyphenyl)pyruvate <=> 2-Hydroxy-3-(4-hydroxyphenyl)propenoate (R03342, EC 5.3.2.1). Catalysed by phenylpyruvate tautomerase: MIF (108540422).
- Dopamine => 3,4-Dihydroxyphenylacetaldehyde. Dopamine + H2O + Oxygen <=> 3,4-Dihydroxyphenylacetaldehyde + Ammonia + Hydrogen peroxide (R04300, EC 1.4.3.21, 1.4.3.4). Catalysed by monoamine oxidase: 108517832, MAOB; primary-amine oxidase: AOC2, 108526778.
- Dopamine => 3-Methoxytyramine. S-Adenosyl-L-methionine + Dopamine <=> S-Adenosyl-L-homocysteine + 3-Methoxytyramine (R04301, EC 2.1.1.6). Catalysed by catechol O-methyltransferase: COMT, TOMT.
- 3-Methoxytyramine => 3-Methoxy-4-hydroxyphenylacetaldehyde. 3-Methoxytyramine + H2O + Oxygen <=> 3-Methoxy-4-hydroxyphenylacetaldehyde + Hydrogen peroxide + Ammonia (R04890, EC 1.4.3.4). Catalysed by monoamine oxidase: 108517832, MAOB.
- 3-Methoxy-4-hydroxyphenylacetaldehyde => Homovanillate. 3-Methoxy-4-hydroxyphenylacetaldehyde + NAD+ + H2O <=> Homovanillate + NADH + H+ (R04888, EC 1.2.1.5). Catalysed by aldehyde dehydrogenase (NAD(P)+): 108518605, ALDH3B1, ALDH3A1.
- 3-Methoxy-4-hydroxyphenylacetaldehyde => Homovanillate. 3-Methoxy-4-hydroxyphenylacetaldehyde + NADP+ + H2O <=> Homovanillate + NADPH + H+ (R04889, EC 1.2.1.5). Catalysed by aldehyde dehydrogenase (NAD(P)+): 108518605, ALDH3B1, ALDH3A1.
- L-Noradrenaline => 3,4-Dihydroxymandelaldehyde. L-Noradrenaline + H2O + Oxygen <=> 3,4-Dihydroxymandelaldehyde + Ammonia + Hydrogen peroxide (R02532, EC 1.4.3.4). Catalysed by monoamine oxidase: 108517832, MAOB.
- 3,4-Dihydroxymandelaldehyde <=> 3,4-Dihydroxymandelate. 3,4-Dihydroxymandelaldehyde + NAD+ + H2O <=> 3,4-Dihydroxymandelate + NADH + H+ (R04882, EC 1.2.1.5). Catalysed by aldehyde dehydrogenase (NAD(P)+): 108518605, ALDH3B1, ALDH3A1.
- 3,4-Dihydroxymandelate <=> 3-Methoxy-4-hydroxymandelate. S-Adenosyl-L-methionine + 3,4-Dihydroxymandelate <=> S-Adenosyl-L-homocysteine + 3-Methoxy-4-hydroxymandelate (R04887, EC 2.1.1.6). Catalysed by catechol O-methyltransferase: COMT, TOMT.
- 3,4-Dihydroxymandelaldehyde <=> 3,4-Dihydroxymandelate. 3,4-Dihydroxymandelaldehyde + NADP+ + H2O <=> 3,4-Dihydroxymandelate + NADPH + H+ (R04883, EC 1.2.1.5). Catalysed by aldehyde dehydrogenase (NAD(P)+): 108518605, ALDH3B1, ALDH3A1.
- L-Noradrenaline => L-Normetanephrine. S-Adenosyl-L-methionine + L-Noradrenaline <=> S-Adenosyl-L-homocysteine + L-Normetanephrine (R02534, EC 2.1.1.6). Catalysed by catechol O-methyltransferase: COMT, TOMT.
- L-Normetanephrine => 3-Methoxy-4-hydroxyphenylglycolaldehyde. L-Normetanephrine + H2O + Oxygen <=> 3-Methoxy-4-hydroxyphenylglycolaldehyde + Ammonia + Hydrogen peroxide (R04893, EC 1.4.3.4). Catalysed by monoamine oxidase: 108517832, MAOB.
- 3-Methoxy-4-hydroxyphenylglycolaldehyde => 3-Methoxy-4-hydroxymandelate. 3-Methoxy-4-hydroxyphenylglycolaldehyde + NAD+ + H2O <=> 3-Methoxy-4-hydroxymandelate + NADH + H+ (R04891, EC 1.2.1.5). Catalysed by aldehyde dehydrogenase (NAD(P)+): 108518605, ALDH3B1, ALDH3A1.
- 3-Methoxy-4-hydroxyphenylglycolaldehyde => 3-Methoxy-4-hydroxymandelate. 3-Methoxy-4-hydroxyphenylglycolaldehyde + NADP+ + H2O <=> 3-Methoxy-4-hydroxymandelate + NADPH + H+ (R04892, EC 1.2.1.5). Catalysed by aldehyde dehydrogenase (NAD(P)+): 108518605, ALDH3B1, ALDH3A1.
- L-Adrenaline => 3,4-Dihydroxymandelaldehyde. L-Adrenaline + H2O + Oxygen <=> 3,4-Dihydroxymandelaldehyde + Methylamine + Hydrogen peroxide (R02919, EC 1.4.3.4). Catalysed by monoamine oxidase: 108517832, MAOB.
- L-Adrenaline => L-Metanephrine. S-Adenosyl-L-methionine + L-Adrenaline <=> S-Adenosyl-L-homocysteine + L-Metanephrine (R02920, EC 2.1.1.6). Catalysed by catechol O-methyltransferase: COMT, TOMT.
- L-Metanephrine => 3-Methoxy-4-hydroxyphenylglycolaldehyde. L-Metanephrine + H2O + Oxygen <=> 3-Methoxy-4-hydroxyphenylglycolaldehyde + Hydrogen peroxide + Methylamine (R04894, EC 1.4.3.4). Catalysed by monoamine oxidase: 108517832, MAOB.
- 3,4-Dihydroxyphenylethyleneglycol <=> 3,4-Dihydroxymandelaldehyde. 3,4-Dihydroxyphenylethyleneglycol + NAD+ <=> 3,4-Dihydroxymandelaldehyde + NADH + H+ (R04880, EC 1.1.1.1). Catalysed by S-(hydroxymethyl)glutathione dehydrogenase / alcohol dehydrogenase: ADH5 (108531854); alcohol dehydrogenase 1/7: ADH1C (108515445), ADH7 (108515448), 108523706, 108543862; alcohol dehydrogenase 6: ADH6 (108531878); alcohol dehydrogenase 4: ADH4 (108531853).
- 3,4-Dihydroxyphenylethyleneglycol => 3-Methoxy-4-hydroxyphenylethyleneglycol. S-Adenosyl-L-methionine + 3,4-Dihydroxyphenylethyleneglycol <=> S-Adenosyl-L-homocysteine + 3-Methoxy-4-hydroxyphenylethyleneglycol (R04881, EC 2.1.1.6). Catalysed by catechol O-methyltransferase: COMT, TOMT.

[Modules complete in this genome]
- Thyroid hormone biosynthesis, tyrosine => triiodothyronine/thyroxine (M00043)
- Catecholamine biosynthesis, tyrosine => dopamine => noradrenaline => adrenaline (M00042)
- Tyrosine degradation, tyrosine => homogentisate (M00044)
